# O-Antigen repeat unit biosynthesis - Serratia entomophila
KEGG pathway senp00542
Organism: Serratia entomophila (Prokaryotes > Bacteria > Enterobacteria > Serratia)
The steps and any description are KEGG's general ones. This genome's genes are matched to them by orthology.
Only part of this genome's gene assignments is listed here.
Class: Metabolism > Glycan biosynthesis and metabolism

Genes:
* wecA (KHA73_22525): UDP-GlcNAc:undecaprenyl-phosphate/decaprenyl-phosphate GlcNAc-1-phosphate transferase [K02851; EC 2.7.8.33, 2.7.8.35]
